EMBL GEMs Octadecabacter arcticus 238, a genome-scale metabolic model of Octadecabacter arcticus 238: subsystems with one or two reactions
The model file names no subsystems; reactions are grouped by the subsystem or pathway that their identifiers have in BiGG, VMH, KEGG or MetaCyc, so a group may be only a fragment of its pathway.

Benzoate degradation
- Coenzyme A + 3-Oxoadipyl-CoA => Acetyl-CoA + Succinyl-CoA in the cytosol. 3-oxoadipyl-CoA thiolase (EC 2.3.1.174), encoded by WP_015493541.1 or WP_015496722.1.

Urea cycle and metabolism of amino groups
- 4-Aminobutanal + H2O + Nicotinamide adenine dinucleotide phosphate => 4-Aminobutanoate + 2 H+ + Nicotinamide adenine dinucleotide phosphate - reduced in the cytosol. 4-Aminobutyraldehyde:NAD+ oxidoreductase (EC 1.2.1.3), encoded by WP_015496475.1.

Carbohydrate Metabolism
- (S)-2-Acetolactate + H+ => CO2 + R Acetoin in the cytosol. Acetolactate decarboxylase (EC 4.1.1.5), no gene assigned.

Propanoate metabolism
- ATP + Coenzyme A + Propionate (n-C3:0) => AMP + Propanoyl-CoA + Diphosphate in the cytosol. Acetyl-CoA synthase (propionate) (EC 6.2.1.17), encoded by WP_015496320.1.

Nucleotides
- DAMP + DATP <=> 2 DADP in the cytosol. Adenylate kinase (d form), encoded by WP_015496626.1.
- ATP + H+ + Sulfate => Adenosine 5'-phosphosulfate + Diphosphate in the cytosol. Sulfate adenylyltransferase (EC 2.7.7.4), encoded by WP_044038476.1.

Transport of unknown mechanism
- Acetamide [extracellular space] <=> Acetamide [cytosol]. Acetamide transport, extracellular, no gene assigned.

Purine metabolism (De novo)
- 5-amino-1-(5-phospho-D-ribosyl)imidazole + ATP + CO2 + H2O => 5-amino-1-(5-phospho-D-ribosyl)imidazole-4-carboxylate + ADP + 2 H+ + Phosphate in the cytosol. Phosphoribosylaminoimidazole carboxylase  ATP dependent, encoded by WP_044037112.1 and WP_044038478.1.

Stickland Reaction
- 2-Oxoglutarate + D-Alanine <=> D-Glutamate + Pyruvate in the cytosol. D-alanine transaminase (EC 2.6.1.21), encoded by WP_015496659.1.

1 2 Propanediol Catabolism
- H+ + Nicotinamide adenine dinucleotide - reduced + Propanal <=> Nicotinamide adenine dinucleotide + 1-Propanol in the cytosol. Alcohol dehydrogenase Propanal (EC 1.1.1.202), no gene assigned.
- Coenzyme A + Nicotinamide adenine dinucleotide + Propanal <=> H+ + Nicotinamide adenine dinucleotide - reduced + Propanoyl-CoA in the cytosol. Methylmalonate-semialdehyde dehydrogenase (propanol) (EC 1.2.1.87), encoded by WP_015494561.1.

Glycine, serine and threonine metabolism
- Betaine aldehyde + H2O + Nicotinamide adenine dinucleotide => Glycine betaine + 2 H+ + Nicotinamide adenine dinucleotide - reduced in the cytosol. Betaine-aldehyde dehydrogenase (EC 1.2.1.8), encoded by WP_015494051.1 or WP_015497808.1.
- Glycine + H+ + Lipoylprotein => CO2 + S Aminomethyldihydrolipoylprotein in the cytosol. Glycine-cleavage complex (EC 1.4.4.2), no gene assigned.

Alternate Carbon and Nitrogen source, Amines and Polyamines Metabolism
- Betaine aldehyde + H2O + Nicotinamide adenine dinucleotide phosphate => Glycine betaine + 2 H+ + Nicotinamide adenine dinucleotide phosphate - reduced in the cytosol. Betaine-aldehyde dehydrogenase (EC 1.2.1.8), encoded by WP_015494051.1 or WP_015497808.1.
- H2O + Choline sulfate => Choline + H+ + Sulfate in the cytosol. CHOLINE-SULFATASE-RXN (EC 3.1.6.6), encoded by WP_015494050.1.

cyanophycin metabolism
- 2 H2O + Cyanophycin (multi-Larginyl-poli [L--aspartic acid]) polimer (n+2) => L-Arginine + L-Aspartate + Cyanophycin (multi-Larginyl-poli [L--aspartic acid]) polimer (n) in the cytosol. Cyanophycinase, encoded by WP_015496413.1.
- L-Arginine + L-Aspartate + 2 ATP + Cyanophycin (multi-Larginyl-poli [L--aspartic acid]) polimer (n) => 2 ADP + 2 H+ + 2 Phosphate + Cyanophycin (multi-Larginyl-poli [L--aspartic acid]) polimer (n+2) in the cytosol. Cyanophycin sinthetase, encoded by WP_015496414.1.

Folate biosynthesis
- Dihydroneopterin => Glycolaldehyde + 2 Amino 4 hydroxy 6 hydroxymethyl 7 8 dihydropteridine in the cytosol. Dihydroneopterin aldolase, no gene assigned.
- 4-Aminobenzoate + 2 Amino 4 hydroxy 6 hydroxymethyl 7 8 dihydropteridine => Dihydropteroate + H2O in the cytosol. Dihydropteroate synthase, encoded by WP_015495797.1.

Fatty Acid Metabolism
- Dodecanoate (n-C12:0) + 3 H+ + Malonyl-CoA + 2 Nicotinamide adenine dinucleotide phosphate - reduced => CO2 + Coenzyme A + H2O + 2 Nicotinamide adenine dinucleotide phosphate + Tetradecanoate (n-C14:0) in the cytosol. Fatty acid synthase  n C140 (EC 2.3.1.85), encoded by WP_015496947.1.

Methane metabolism
- Formate + Nicotinamide adenine dinucleotide => CO2 + Nicotinamide adenine dinucleotide - reduced in the cytosol. Formate dehydrogenase (EC 1.2.1.2), encoded by (WP_015494331.1 and WP_015494334.1) or (WP_015494331.1 and WP_015496556.1).

Wood Ljungadhl Pathway
- CO2 + H+ + Ferredoxin (reduced form 4:2) => Formate + Ferredoxin (oxidized form 4:2) in the cytosol. Formate Dehydrogenase(Ferredoxin dependent), encoded by WP_015494334.1.

Photosynthesis
- H+ + Nicotinamide adenine dinucleotide phosphate + 2 Reduced ferredoxin <=> Nicotinamide adenine dinucleotide phosphate - reduced + 2 Oxidized ferredoxin in the cytosol. Ferredoxin---NADP+ reductase (EC 1.18.1.2), no gene assigned.

One carbon pool by folate
- 5,6,7,8-Tetrahydrofolate + S Aminomethyldihydrolipoylprotein => 5,10-Methylenetetrahydrofolate + Ammonium + Dihydrolipolprotein in the cytosol. Glycine cleavage complex (EC 2.1.2.10), encoded by WP_015495776.1 or WP_015495786.1.

Membrane Metabolism
- 5 L Glutamyl L alanine => L-Alanine + 5-Oxoproline in the cytosol. GGLUCT2, no gene assigned.

Calvin cycle/Pentose phosphate pathway
- (R)-S-Lactoylglutathione <=> Reduced glutathione + Methylglyoxal in the cytosol. Glyoxalase I; Ni-dependent (EC 4.4.1.5), encoded by WP_015494124.1.

Purine metabolism
- Guanosine + H2O => Guanine + D-Ribose in the cytosol. Gnnuc (EC 3.2.2.8), encoded by WP_015495499.1.

Terpenoid backbone biosynthesis
- Hydroxymethylglutaryl CoA => Acetoacetate + Acetyl-CoA in the cytosol. Hydroxymethylglutaryl-CoA lyase (EC 4.1.3.4), encoded by WP_015495947.1.

Energy Metabolism
- 2 H2 + Nicotinamide adenine dinucleotide phosphate + Ferredoxin (oxidized form 4:2) <=> 3 H+ + Nicotinamide adenine dinucleotide phosphate - reduced + Ferredoxin (reduced form 4:2) in the cytosol. Ferredoxin NADPH linked hydrogenase, no gene assigned.
- 3 H+ [cytosol] + Nicotinamide adenine dinucleotide - reduced [cytosol] + Ubiquinone [cytosol] => Nicotinamide adenine dinucleotide [cytosol] + 2 H+ [extracellular space] + Ubiquinol [cytosol]. NADH dehydrogenase, encoded by WP_015494333.1.

Fatty acid elongation
- Acetyl-CoA + 20 H+ + 7 Malonyl-CoA + 14 Nicotinamide adenine dinucleotide phosphate - reduced => 7 CO2 + 8 Coenzyme A + 6 H2O + Hexadecanoate (n-C16:0) + 14 Nicotinamide adenine dinucleotide phosphate in the cytosol. B-ketoacyl synthetase (palmitate, n-C16:0) (EC 2.3.1.85), encoded by WP_015495366.1 and WP_015495452.1.

Channel-type facilitator
- Potassium [cytosol] + H+ [extracellular space] => H+ [cytosol] + Potassium [extracellular space]. Potassium transport out via proton antiport, encoded by WP_015493867.1 or WP_015493868.1 or WP_015493869.1 or WP_015493871.1 or WP_015493872.1.
- Nitrite [cytosol] => Nitrite [extracellular space]. Nitrite transport, extracellular, encoded by WP_015493614.1.

Inositol phosphate metabolism
- D-Glucose 6-phosphate => 1D-myo-Inositol 1-phosphate in the cytosol. Myo Inositol 1 phosphate synthase (EC 5.5.1.4), no gene assigned.

Inositol Metabolism
- Coenzyme A + Malonate semialdehyde + Nicotinamide adenine dinucleotide => Acetyl-CoA + CO2 + Nicotinamide adenine dinucleotide - reduced in the cytosol. Methylmalonate-semialdehyde dehydrogenase (malonic semialdehyde) (EC 1.2.1.27), encoded by WP_015494561.1.

Sugar Metabolism
- Maltoheptaose => Maltooligosyltrehalose in the cytosol. MOTS, no gene assigned.
- H2O + Maltooligosyltrehalose => Maltopentaose + Trehalose in the cytosol. MOTH, no gene assigned.

Other
- H+ + Ammonia <=> Ammonium in the cytosol. Ammomnium proton dissociation, spontaneous (no gene).

Biomass and maintenance functions
- ATP + H2O => ADP + H+ + Phosphate in the cytosol. Nucleoside-triphosphatase (ATP) (EC 3.6.4.9), encoded by WP_015496589.1 or WP_015497303.1 or WP_083906892.1.
- ATP + H2O => ADP + H+ + Phosphate in the cytosol. ATP maintenance requirement (EC 3.6.1.15, 3.6.1.3, 3.6.1.5), spontaneous (no gene).

Glutathione metabolism
- ATP + 2 H2O + 5-Oxoproline => ADP + L-Glutamate + H+ + Phosphate in the cytosol. 5-Oxoproline amidohydrolase (ATP-hydrolysing) (ir) (EC 3.5.2.9), encoded by WP_015493879.1 or WP_015496570.1.

ORN transport
- ATP [cytosol] + H2O [cytosol] + Ornithine [extracellular space] => ADP [cytosol] + H+ [cytosol] + Ornithine [cytosol] + Phosphate [cytosol]. Ornithine transport via ABC system (EC 3.6.3.21), encoded by WP_015494153.1 and WP_015494157.1 and WP_015494611.1 and WP_044038047.1.

Gluconeogenesis
- H+ + Pyruvate + Lipoamide => CO2 + S-Acetyldihydrolipoamide in the cytosol. Pyruvate dehydrogenase (lipoamide) (EC 1.2.4.1), encoded by WP_015497179.1 or WP_015497831.1.
- Coenzyme A + S-Acetyldihydrolipoamide <=> Acetyl-CoA + Dihydrolipoamide in the cytosol. Pyruvate dehydrogenase (dihydrolipoamide) reversible (EC 2.3.1.12), encoded by WP_015495076.1.

Respiration
- ATP + Diphosphate => ADP + Inorganic triphosphate in the cytosol. Polyphosphate kinase, encoded by WP_015494069.1 or WP_015495125.1.
- ATP + Phosphate => ADP + Diphosphate in the cytosol. Polyphosphate kinase, encoded by WP_015495125.1.

Vitamin B6 metabolism
- O2 + Pyridoxine => Hydrogen peroxide + Pyridoxal in the cytosol. Pyridoxine oxidase (EC 1.4.3.5), encoded by WP_015495409.1 or WP_044036568.1.

Pyridoxine Metabolism
- 2 Hydrogen peroxide + Pyridoxamine => 2 H2O + Ammonium + 0.5 O2 + Pyridoxal in the cytosol. Pyridoxal oxidase (EC 1.4.3.5), encoded by WP_015495409.1.

Raffinose Metabolism
- H2O + Raffinose => D-Fructose + Melibiose in the cytosol. Raffinose hydrolyzing enzyme (EC 3.2.1.26), encoded by WP_015493956.1.

Alternate Carbon source
- H2O + Raffinose => D-Fructose + Melibiose in the periplasm. Raffinose hydrolase (EC 3.2.1.26), encoded by WP_015493956.1.

PEP-dependent transporter
- Phosphoenolpyruvate [cytosol] + D-Sorbitol [extracellular space] => Pyruvate [cytosol] + D-Sorbitol 6-phosphate [cytosol]. D-sorbitol transport via PEP:Pyr PTS, no gene assigned.

Secondary transporters
- H+ [extracellular space] + D-Sorbitol [extracellular space] => H+ [cytosol] + D-Sorbitol [cytosol]. D sorbitol transport in via proton symport, no gene assigned.

Cofactor Metabolism
- Isochorismate + Succinic semialdehyde => 2-Succinyl-6-hydroxy-2,4-cyclohexadiene-1-carboxylate + Pyruvate in the cytosol. SHCHCS, no gene assigned.
- Fe2+ + Sirohydrochlorin 2 => 2 H+ + Siroheme in the cytosol. SHCHF2, encoded by WP_015493949.1.

Alanine, aspartate and glutamate metabolism
- Pyruvate + L-Serine <=> L-Alanine + Hydroxypyruvate in the cytosol. Serine-pyruvate aminotransferase (EC 2.6.1.51), encoded by WP_015494023.1.

Oxidoreduction of electron transfer metabolites
- H+ + Nicotinamide adenine dinucleotide phosphate - reduced + Succinyl-CoA <=> Coenzyme A + Nicotinamide adenine dinucleotide phosphate + Succinic semialdehyde in the cytosol. Succinyl-coA reductase (NADPH) (EC 1.2.1.76), encoded by WP_015497149.1.

SUCC transport
- ATP [cytosol] + H2O [cytosol] + Succinate [extracellular space] => ADP [cytosol] + H+ [cytosol] + Phosphate [cytosol] + Succinate [cytosol]. Succinate transport via ABC system, encoded by WP_015497839.1.

FUM transport
- Succinate [cytosol] + Fumarate [extracellular space] <=> Fumarate [cytosol] + Succinate [extracellular space]. Succinate:fumarate antiporter, no gene assigned.

Cofactor and Prosthetic Group Metabolism
- Hydrogen peroxide + Reduced thioredoxin => 2 H2O + Oxidized thioredoxin in the cytosol. Hydrogen peroxide reductase (thioredoxin) (EC 1.11.1.16), encoded by (WP_015497004.1 and WP_044038021.1) or (WP_015497239.1 and WP_044038021.1).

Pyrimidine metabolism
- DUMP + H+ + 5,10-Methylenetetrahydrofolate + Nicotinamide adenine dinucleotide phosphate - reduced => DTMP + Nicotinamide adenine dinucleotide phosphate + 5,6,7,8-Tetrahydrofolate in the cytosol. Thymidylate synthase (FAD dependent) (EC 2.1.1.148), encoded by WP_015494128.1.

Thiamine metabolism
- H2O + Thiamin => 4-Amino-5-hydroxymethyl-2-methylpyrimidine + 4-Methyl-5-(2-hydroxyethyl)-thiazole + H+ in the cytosol. Thiaminase (EC 3.5.99.2), encoded by WP_015494896.1.

Tryptophan metabolism
- 2-Oxoglutarate + L-Tryptophan <=> L-Glutamate + Indolepyruvate in the cytosol. Tryptophan transaminase (EC 2.6.1.27), encoded by WP_015493668.1 or WP_015496154.1 or WP_015496551.1 or WP_044036736.1 or WP_044036774.1.

UREA CYCLE
- 2 H+ + H2O + Urea => CO2 + 2 Ammonium in the cytosol. Urease (EC 3.5.1.5), encoded by (WP_015493823.1 and WP_015493824.1 and WP_015493825.1) or (WP_015493822.1 and WP_015493823.1 and WP_015493824.1 and WP_015493825.1 and WP_015493826.1 and WP_015493827.1 and WP_015493828.1).

Transport, ABC system
- ATP [cytosol] + H2O [cytosol] + Urea [periplasm] => ADP [cytosol] + H+ [cytosol] + Phosphate [cytosol] + Urea [cytosol]. Urea transport via ABC system (periplasm), encoded by WP_015495185.1 and WP_015496448.1 and WP_015496449.1 and WP_015496451.1 and WP_015497497.1.